# Amino acid metabolism > biosynthesis > glutamate family > glutamate-derived amino acids > proline > alternative pathway > ornithine aminotransferase

Organism: Fragaria vesca
Source: MapMan bin assignment (PLAZA 5.0)

Genes assigned to this bin (1):
- FvH4_3g05240

Identifier: 4.1.1.1.4.2.2
Parent bin: Amino acid metabolism > biosynthesis > glutamate family > glutamate-derived amino acids > proline > alternative pathway
